Interaction of NuRD complexes with transcription factors

Organism: Drosophila melanogaster
Source: Reactome R-DME-9940951

Inferred computationally, by protein orthology, from the curated human pathway; names of forms and residue numbers follow that pathway's proteins.

Parent pathway: NuRD complex assembly

Evidence (PubMed): 38971208, 35798615

Steps, following the curated links (steps without a link are placed after those that make their inputs):

(1) ZNF827 and NR2C2,NR2F2 recruit NuRD to telomeric chromatin
Reaction: NuRD + Chromatin (H4K5ac, H4K8ac) + NR2C2,NR2F2 + Homologues of ZNF827 => NR2C2,NR2F2:ZNF827:NuRD:H4K5,H4K8 Ac telomeric chromatin
Location: nucleoplasm
Where:
  NuRD = complex of CDK2AP1,CDK2AP2, HDAC1, HDAC2:MTA1, MTA2, MTA3:RBBP4, RBBP7:MBD2, MBD3:GATAD2A, GATAD2B, CHD3, CHD4, CHD5
  CDK2AP1,CDK2AP2 = any of Homologues of CDK2AP1, CDK2AP1(1-126)
  Homologues of CDK2AP1 = any of CDK2AP1(1-115), Dmel\CG15142
  HDAC1, HDAC2:MTA1, MTA2, MTA3:RBBP4, RBBP7:MBD2, MBD3:GATAD2A, GATAD2B = complex of MBD-like(1-411), HDAC1, HDAC2:MTA1, MTA2, MTA3:RBBP4,RBBP7, simj(1-593) {sumoylated lysine at 33}
  HDAC1, HDAC2:MTA1, MTA2, MTA3:RBBP4,RBBP7 = complex of 4 Caf1-55, 2 HDAC1(1-482), 2 MTA1-like(1-715)
  CHD3, CHD4, CHD5 = any of CHD3 (Mi-2), Homologues of CHD4, Homologues of CHD5
  Homologues of CHD4 = any of CHD4 (Chd3), CHD4 (Mi-2)
  Homologues of CHD5 = any of CHD5 (Chd3), CHD5 (Mi-2)
  Chromatin (H4K5ac, H4K8ac) = complex of Nucleosome (H4K5ac, H4K8ac), Ghost homologue of dsDNA
  Nucleosome (H4K5ac, H4K8ac) = complex of 2 Histone H3, 2 His4:CG33889 {N6-acetyl-L-lysine at 6, N6-acetyl-L-lysine at 9}, 2 Histone H2B, 2 Histone H2A
  Histone H3 = any of His3:CG33845(1-136), Homologues of H3F3A
  Homologues of H3F3A = any of His3.3A, His3.3B
  Histone H2B = any of His2B(2-126)
  Histone H2A = any of His2Av
  NR2C2,NR2F2 = any of Hr78, svp(1-414)
  Homologues of ZNF827 = any of ZNF827 (CG15073), rgr(1-1081), cliff (CG1603), ZNF827 (CG8388), ZNF827 (CG30020), ZNF827 (CG4282), ZNF827 (CG6254), ZNF827 (E(var)3-9), ZNF827 (CG10366), kmg(1-1081), EP2317 (CG9932), Prdm13(1-1081), ZNF827 (CG7368), Cg4707(1-1081), ZNF827 (CG12219)
  NR2C2,NR2F2:ZNF827:NuRD:H4K5,H4K8 Ac telomeric chromatin = complex of NuRD, Chromatin (H4K5ac, H4K8ac), NR2C2,NR2F2, Homologues of ZNF827
Evidence (PubMed): 35790854, 30045876, 25150861, 26581522
Follows, from another pathway: CHD and CDK2AP subunits are recruited to NuRD (in NuRD complex assembly)
Next: step 2

(2) NuRD deacetylates telomeric nucleosomes
Reaction: 2 H2O + NR2C2,NR2F2:ZNF827:NuRD:H4K5,H4K8 Ac telomeric chromatin => 2 acetate + NR2C2,NR2F2:ZNF827:NuRD:telomeric chromatin
Location: nucleoplasm
Enzyme or catalyst: NR2C2,NR2F2:ZNF827:NuRD:H4K5,H4K8 Ac telomeric chromatin, histone deacetylase activity (active unit: HDAC1(1-482)) (EC 3.5.1.98)
Where:
  NR2C2,NR2F2:ZNF827:NuRD:telomeric chromatin = complex of NuRD, NR2C2,NR2F2, Homologues of ZNF827, Chromatin
  Chromatin = complex of Nucleosome, DNA
  Nucleosome = complex of 2 Histone H3, 2 His4:CG33889, 2 Histone H2B, 2 Histone H2A
Evidence (PubMed): 35790854, 30045876, 25150861, 26581522

(3) PHF6 binds NuRD
Reaction: NuRD + Homologues of PHF6 => PHF6:NuRD
Location: nucleoplasm
Where:
  Homologues of PHF6 = any of pie, Phf7
  PHF6:NuRD = complex of NuRD, Homologues of PHF6
Evidence (PubMed): 36008597, 24554700, 25601084, 27633282, 21514168, 38813086, 37061424, 22720776
Follows, from another pathway: CHD and CDK2AP subunits are recruited to NuRD (in NuRD complex assembly)

(4) NuRD binds Ikaros family member proteins
Reaction: NuRD + IKZF1 (CG12769) => IKZF1,IKZF2,IKZF3:NuRD
Location: nucleoplasm
Where:
  IKZF1,IKZF2,IKZF3:NuRD = complex of NuRD, IKZF1 (CG12769)
Evidence (PubMed): 7969165, 17681952, 12620233, 17646674, 25474253, 26655717, 8895580, 10204490, 9143685, 22080921, 29278858, 10357820, 10970879, 10978333, 9512513, 28318487
Follows, from another pathway: CHD and CDK2AP subunits are recruited to NuRD (in NuRD complex assembly)

Genes (35): CDK2AP1, CG10366, CG12219, CG12769, CG15073, CG15142, CG1603, CG30020, CG4282, CG4707, CG6254, CG7368, CG8388, CG9932, Caf1-55, Chd3, E(var)3-9, HDAC1, His2Av, His2B, His3, His3.3A, His3.3B, His4, Hr78, MBD-like, MTA1-like, Mi-2, Phf7, Prdm13, kmg, pie, rgr, simj, svp